AGORA2 Coprococcus comes ERR1022354: Vitamin B6 metabolism
Organism: Coprococcus comes ERR1022354
7 reactions and 5 genes.

- D-Erythrose 4-phosphate + H2O + NAD+ ⇌ 4-Phospho-D-erythronate + 2 H+ + NADH in the cytosol. Erythrose 4-phosphate dehydrogenase (EC 1.2.1.72), encoded by ERR1022354.contigs.RAST.CDS.1857 or ERR1022354.contigs.RAST.CDS.1456.
- Glyceraldehyde 3-phosphate + L-glutamine + D-ribulose 5-phosphate(2-) → L-glutamate + 3 H2O + H+ + phosphate + Pyridoxal 5-phosphate in the cytosol. Pyridoxine biosynthesis glutamine amidotransferase (EC 2.4.2.-), no gene assigned.
- L-glutamate + 2-Oxo-3-hydroxy-4-phosphobutanoate ⇌ 2-Oxoglutarate + O-Phospho-4-hydroxy-L-threonine in the cytosol. O-Phospho-4-hydroxy-L-threonine:2-oxoglutarate aminotransferase (EC 2.6.1.52), encoded by ERR1022354.contigs.RAST.CDS.1454.
- H2O + O-Phospho-4-hydroxy-L-threonine → 4-Hydroxy-L-threonine + phosphate in the cytosol. 4-Hydroxy-L-threonine synthase (EC 4.2.3.1), encoded by ERR1022354.contigs.RAST.CDS.2923.
- ATP + Pyridoxamine → ADP + H+ + Pyridoxamine 5-phosphate in the cytosol. Pyridoxamine Kinase (EC 2.7.1.35), encoded by ERR1022354.contigs.RAST.CDS.1653.
- ATP + Pyridoxal → ADP + H+ + Pyridoxal 5-phosphate in the cytosol. Pyridoxal Kinase (EC 2.7.1.35), encoded by ERR1022354.contigs.RAST.CDS.1653.
- ATP + Pyridoxine → ADP + H+ + Pyridoxine 5-phosphate in the cytosol. Pyridoxine Kinase (EC 2.7.1.35), encoded by ERR1022354.contigs.RAST.CDS.1653.

Genes: ERR1022354.contigs.RAST.CDS.2923, ERR1022354.contigs.RAST.CDS.1857, ERR1022354.contigs.RAST.CDS.1456, ERR1022354.contigs.RAST.CDS.1454, ERR1022354.contigs.RAST.CDS.1653